Organism: Kribbella antibiotica. Proteins placed by automatic annotation (unreviewed entries).

Member: UDP-N-acetylglucosamine diphosphorylase (EC 2.7.7.23); glucosamine-1-phosphate N-acetyltransferase (EC 2.3.1.157). Genes: glmU (E1263_36420, A0A4R4YN38)
  N-acetyl-alpha-D-glucosamine 1-phosphate + UTP + H(+) = UDP-N-acetyl-alpha-D-glucosamine + diphosphate [RHEA:13509]
  alpha-D-glucosamine 1-phosphate + acetyl-CoA = N-acetyl-alpha-D-glucosamine 1-phosphate + CoA + H(+) [RHEA:13725]

Pathway: LPS lipid A biosynthesis (bacterial outer membrane biogenesis) in Kribbella antibiotica.
